A KEGG organism pathway
Organism: Bubalus bubalis (water buffalo) (Eukaryotes > Animals > Mammals > Artiodactyla)
Projected from a reference pathway through KEGG orthologs, so not all of it need apply to this organism.

Interactions and regulation (reference wiring, genes placed by orthology):
TNF induces expression of 102404254 [VCAM1]/102405233 [VCAM1], SELE and ICAM1.
FASLG activates FAS by binding.
TLR9 activates MYD88.
THOP1 inhibits KNG1.
IFNG induces expression of ICAM1 and IDO1/IDO2.
F2RL1 activates 102409250 [GNAQ].
102409250 [GNAQ] indirectly activates PLCB2 group (PLCB2, PLCB1, PLCB4, PLCB3).
PLCB2 group indirectly activates PRKCA/PRKCB/PRKCG via Calcium cation.

Genes:
IDO1 (102397405): indoleamine 2,3-dioxygenase [K00463; EC 1.13.11.52]
IDO2 (102397944): indoleamine 2,3-dioxygenase [K00463; EC 1.13.11.52]
THOP1 (102413536): thimet oligopeptidase [K01392; EC 3.4.24.15]
PRKCA (102415611): protein kinase C alpha type isoform X4 [K02677; EC 2.7.11.13]
TNF (102392112): tumor necrosis factor isoform X1 [K03156]
KNG1 (102408091): kininogen-1 isoform X3 [K03898]
F2RL1 (102396846): proteinase-activated receptor 2 [K04234]
FASLG (102404535): tumor necrosis factor ligand superfamily member 6 isoform X1 [K04389]
FAS (102408756): tumor necrosis factor receptor superfamily member 6 [K04390]
IL1B (102396262): interleukin-1 beta isoform X1 [K04519]
102409250: guanine nucleotide-binding protein G(q) subunit alpha [K04634]
IFNG (102416494): interferon gamma precursor [K04687]
MYD88 (123465262): myeloid differentiation primary response protein MyD88 isoform X1 [K04729]
IL6 (102415101): interleukin-6 isoform X1 [K05405]
IL12A (102406980): interleukin-12 subunit alpha precursor [K05406]
IL12B (102409559): interleukin-12 subunit beta isoform X1 [K05425]
IL10 (102400790): interleukin-10 precursor [K05443]
IL18 (102401432): interleukin-18 isoform X1 [K05482]
PLCB2 (102389945): 1-phosphatidylinositol 4,5-bisphosphate phosphodiesterase beta-2 isoform X1 [K05858; EC 3.1.4.11]
PLCB1 (102405830): 1-phosphatidylinositol 4,5-bisphosphate phosphodiesterase beta-1 isoform X2 [K05858; EC 3.1.4.11]
PLCB4 (102412320): 1-phosphatidylinositol 4,5-bisphosphate phosphodiesterase beta-4 isoform X3 [K05858; EC 3.1.4.11]
PLCB3 (102413748): 1-phosphatidylinositol 4,5-bisphosphate phosphodiesterase beta-3 isoform X1 [K05858; EC 3.1.4.11]
LAMA4 (102391381): laminin subunit alpha-4 isoform X2 [K06241]
ICAM1 (102412516): intercellular adhesion molecule 1 isoform X1 [K06490]
SELE (102411915): E-selectin [K06494]
102404254: vascular cell adhesion molecule 1 [K06527]
102405233: vascular cell adhesion molecule 1 [K06527]
112582609: immunoglobulin heavy chain [K06856]
112582664: immunoglobulin heavy chain [K06856]
102405498: apolipoprotein A-I [K08757]
123329842: apolipoprotein A-I [K08757]
TLR9 (102414149): toll-like receptor 9 isoform X2 [K10161]
NPPA (123465754): natriuretic peptides A [K12334]
HBA1 (102398439): hemoglobin subunit alpha-4-like [K13822]
102398760: hemoglobin subunit alpha-2 [K13822]
PRKCB (102407189): protein kinase C beta type isoform X2 [K19662; EC 2.7.11.13]
PRKCG (102397646): protein kinase C gamma type [K19663; EC 2.7.11.13]

The pathway described above: African trypanosomiasis - Bubalus bubalis (water buffalo)
KEGG pathway bbub05143
Class: Human Diseases > Infectious disease: parasitic
